Sulfur metabolism - Leisingera caerulea
KEGG pathway lcae00920
Organism: Leisingera caerulea (Prokaryotes > Bacteria > Alphaproteobacteria > Leisingera)
The steps and any description are KEGG's general ones. This genome's genes are matched to them by orthology.
Class: Metabolism > Energy metabolism

Cysteine biosynthesis, serine => cysteine (module M00021, complete in this genome):
(1) L-Serine => O-Acetyl-L-serine. L-Serine + Acetyl-CoA <=> O-Acetyl-L-serine + CoA (R00586, EC 2.3.1.30). Catalysed by serine O-acetyltransferase: cysE (K3721_07775).
(2) O-Acetyl-L-serine + Hydrogen sulfide => L-Cysteine. O-Acetyl-L-serine + Hydrogen sulfide <=> L-Cysteine + Acetate (R00897, EC 2.5.1.47). Catalysed by cysteine synthase: K3721_07780.

Dimethylsulfoniopropionate (DMSP) degradation, demethylation pathway, DMSP => methanethiol (module M00990, partly present):
(1) S,S-Dimethyl-beta-propiothetin => 3-(Methylthio)propanoate. S,S-Dimethyl-beta-propiothetin + Tetrahydrofolate <=> 3-(Methylthio)propanoate + 5-Methyltetrahydrofolate (R10333, EC 2.1.1.269). Catalysed by dimethylsulfoniopropionate demethylase: K3721_09560.
(2) 3-(Methylthio)propanoate => 3-(Methylthio)propanoyl-CoA. ATP + 3-(Methylthio)propanoate + CoA <=> AMP + Diphosphate + 3-(Methylthio)propanoyl-CoA (R10820, EC 6.2.1.44). Catalysed by 3-(methylthio)propionyl---CoA ligase: K3721_06655, K3721_14345.
(3) 3-(Methylthio)propanoyl-CoA => 3-(Methylthio)acryloyl-CoA. 3-(Methylthio)propanoyl-CoA + Acceptor <=> 3-(Methylthio)acryloyl-CoA + Reduced acceptor (R11130, EC 1.3.99.41). Catalysed by 3-(methylsulfanyl)propanoyl-CoA dehydrogenase: K3721_03160, K3721_06705.
(4) 3-(Methylthio)acryloyl-CoA => Methanethiol + Acetaldehyde. Reaction R10936. No gene is listed for this step.

Further reactions:
  Sulfate <=> Adenylyl sulfate. ATP + Sulfate <=> Diphosphate + Adenylyl sulfate (R00529, EC 2.7.7.4). Catalysed by sulfate adenylyltransferase: K3721_04725.
  3'-Phosphoadenylyl sulfate => Sulfite. Thioredoxin + 3'-Phosphoadenylyl sulfate <=> Thioredoxin disulfide + Sulfite + Adenosine 3',5'-bisphosphate (R02021, EC 1.8.4.8). Catalysed by phosphoadenosine phosphosulfate reductase: K3721_10725.
  Sulfite <=> Hydrogen sulfide. Hydrogen sulfide + 3 NADP+ + 3 H2O <=> Sulfite + 3 NADPH + 3 H+ (R00858, EC 1.8.1.2). Catalysed by sulfite reductase (NADPH) hemoprotein beta-component: K3721_10720.
  Thiosulfate => Sulfate. Thiosulfate + 5 H2O + 8 Ferricytochrome c <=> 2 Sulfate + 8 Ferrocytochrome c + 10 H+ (R10151). Catalysed by L-cysteine S-thiosulfotransferase: soxA (K3721_06910); L-cysteine S-thiosulfotransferase: soxX (K3721_06895); S-sulfosulfanyl-L-cysteine sulfohydrolase: soxB (K3721_06915); sulfane dehydrogenase subunit SoxC: soxC (K3721_04585), soxC (K3721_06920); sulfur-oxidizing protein SoxY: soxY (K3721_06900); sulfur-oxidizing protein SoxZ: soxZ (K3721_06905); S-disulfanyl-L-cysteine oxidoreductase SoxD: K3721_04580, K3721_06925.
  3'-Phosphoadenylyl sulfate => Adenylyl sulfate. 3'-Phosphoadenylyl sulfate + H2O <=> Adenylyl sulfate + Orthophosphate (R00508, EC 3.1.3.7). Catalysed by 3'(2'), 5'-bisphosphate nucleotidase: cysQ (K3721_17310).
  O-Succinyl-L-homoserine + Hydrogen sulfide => Succinate + L-Homocysteine. O-Succinyl-L-homoserine + Hydrogen sulfide <=> L-Homocysteine + Succinate (R01288, EC 2.5.1.-). Catalysed by O-succinylhomoserine sulfhydrylase: metZ (K3721_05445).
  Sulfite => Sulfate. Sulfite + Quinone + H2O <=> Sulfate + Hydroquinone (R11487, EC 1.8.5.6). Catalysed by sulfite dehydrogenase (quinone) subunit SoeA: K3721_02015; sulfite dehydrogenase (quinone) subunit SoeB: K3721_02010; sulfite dehydrogenase (quinone) subunit SoeC: K3721_02005.
  Methanethiol => Hydrogen sulfide. Methanethiol + Oxygen + H2O <=> Hydrogen sulfide + Formaldehyde + Hydrogen peroxide (R01851, EC 1.8.3.4). Catalysed by methanethiol oxidase: K3721_10880.
  Thiosulfate => Sulfite. Thiosulfate + Cyanide ion <=> Sulfite + Thiocyanate (R01931, EC 2.8.1.1). Catalysed by thiosulfate/3-mercaptopyruvate sulfurtransferase: sseA (K3721_01735).
  L-Homoserine => O-Succinyl-L-homoserine. Succinyl-CoA + L-Homoserine <=> CoA + O-Succinyl-L-homoserine (R01777, EC 2.3.1.46). Catalysed by homoserine O-succinyltransferase/O-acetyltransferase: metA (K3721_09200).

Other genes on the map:
  K3721_13825: ABC transporter substrate-binding protein [K15551]
  K3721_13815: ABC transporter permease subunit [K15552]
  K3721_13820: ABC transporter ATP-binding protein [K10831; EC 7.6.2.7]
  K3721_09510: cysteine synthase

Modules complete in this genome:
  Cysteine biosynthesis, serine => cysteine (M00021)
  Sulfur oxidation, SOX system, thiosulfate => sulfate (M00595)
